MapMan bin: DNA damage response > mismatch repair (MMR) > MLH1-PMS1 heterodimer > component PMS1
Species: Carpinus fangiana
Database: MapMan bin assignment (PLAZA 5.0)
Identifier: 14.7.2.2
Parent bin: DNA damage response > mismatch repair (MMR) > MLH1-PMS1 heterodimer

Genes assigned to this bin (1):
- Cfa027213
